L-isoleucine biosynthesis in Phaeodactylibacter luteus

Class: Amino-acid biosynthesis. Proteins placed by automatic annotation (unreviewed entries).

Sub-pathway: 2-oxobutanoate from L-threonine
Step 1 of 1: threonine ammonia-lyase (EC 4.3.1.19). Genes: ilvA (FRY97_01630, A0A5C6S3W3)
  L-threonine = 2-oxobutanoate + NH4(+) [RHEA:22108]

Sub-pathway: L-isoleucine from 2-oxobutanoate
Step 1 of 4: acetolactate synthase (EC 2.2.1.6). Genes: ilvB (FRY97_20545, A0A5C6RGC7), ilvN (FRY97_20550, A0A5C6RGJ6)
  2 pyruvate + H(+) = (2S)-2-acetolactate + CO2 [RHEA:25249]
Step 3 of 4: dihydroxy-acid dehydratase (EC 4.2.1.9). Genes: ilvD (FRY97_20540, A0A5C6RIG1)
  (2R,3R)-2,3-dihydroxy-3-methylpentanoate = (S)-3-methyl-2-oxopentanoate + H2O [RHEA:27694]
  (2R)-2,3-dihydroxy-3-methylbutanoate = 3-methyl-2-oxobutanoate + H2O [RHEA:24809]
Step 4 of 4: branched-chain-amino-acid transaminase (EC 2.6.1.42). Genes: FRY97_16050 (A0A5C6RIF0)
  L-isoleucine + 2-oxoglutarate = (S)-3-methyl-2-oxopentanoate + L-glutamate [RHEA:24801]
  L-valine + 2-oxoglutarate = 3-methyl-2-oxobutanoate + L-glutamate [RHEA:24813]
  L-leucine + 2-oxoglutarate = 4-methyl-2-oxopentanoate + L-glutamate [RHEA:18321]

Not placed at a step:
Other members. Genes: ilvC (FRY97_01635, A0A5C6S537)
